L-serine biosynthesis in Hydrogenovibrio marinus

Class: Amino-acid biosynthesis. Proteins placed by automatic annotation (unreviewed entries).

Sub-pathway: L-serine from 3-phospho-D-glycerate
Step 2 of 3: phosphoserine transaminase (EC 2.6.1.52). Genes: serC (EI16_02160, A0A066ZS84), serC (EI16_11195, A0A067A2F3)
  O-phospho-L-serine + 2-oxoglutarate = 3-phosphooxypyruvate + L-glutamate [RHEA:14329]
  4-(phosphooxy)-L-threonine + 2-oxoglutarate = (R)-3-hydroxy-2-oxo-4-phosphooxybutanoate + L-glutamate [RHEA:16573]
Step 3 of 3: phosphoserine phosphatase (EC 3.1.3.3). Genes: EI16_09855 (A0A066ZST4)
  O-phospho-L-serine + H2O = L-serine + phosphate [RHEA:21208]
  O-phospho-D-serine + H2O = D-serine + phosphate [RHEA:24873]
